(1,4)-β-D-xylan degradation

Organism: Arabidopsis thaliana Ler
Source: LerCyc enzyme list, placed on PMN pathways by enzyme name (computationally predicted pathway/genome database)

Steps:
1. a (1→4)-β-D-xylan + n H2O => n (1->4)-β-D-xylan oligosaccharide (EC 3.2.1.8; 3.2.1.8-RXN)
   enzyme: endo-1,4-beta-xylanase, encoded by GENE-AXX17_AT3G31730, GENE-AXX17_AT4G38650, GENE-AXX17_AT4G38660, GENE-AXX17_AT4G26100, GENE-AXX17_AT1G52350, GENE-AXX17_AT4G38670, GENE-AXX17_AT4G26120, GENE-AXX17_ATUG03430, GENE-AXX17_AT4G38680, GENE-AXX17_AT4G43990, GENE-AXX17_AT2G09820, GENE-AXX17_AT1G10070, GENE-AXX17_AT4G09220, GENE-AXX17_AT4G43640
2. a (1->4)-β-D-xylan oligosaccharide + n H2O => n β-D-xylopyranose (EC 3.2.1.37; 3.2.1.37-RXN)
   no enzyme is linked to this step in the database

Genes (14): GENE-AXX17_AT3G31730, GENE-AXX17_AT4G38650, GENE-AXX17_AT4G38660, GENE-AXX17_AT4G26100, GENE-AXX17_AT1G52350, GENE-AXX17_AT4G38670, GENE-AXX17_AT4G26120, GENE-AXX17_ATUG03430, GENE-AXX17_AT4G38680, GENE-AXX17_AT4G43990, GENE-AXX17_AT2G09820, GENE-AXX17_AT1G10070, GENE-AXX17_AT4G09220, GENE-AXX17_AT4G43640

Identifier: PWY-6717
Pathway class: Glycan Degradation; Xylan Degradation
Evidence in the reference record: computational

Summary (from the reference record of this pathway):
Xylan is found in the cell walls of plants and some green and red algae, and is the major constituent of hemicellulose. By far the more common type of xylan is a (1→4)-β-D-xylan, a linear polymer of β-D-xylopyranose residues linked by (1→4) glycosidic bonds. This polysaccharide backbone is often decorated by additional sugars, forming complex polymers such as arabinoxylan and glucuronoxylan. Arabinoxylans have been identified in wheat, rye, barley, oat, rice, sorghum, as well as in some other plants: pangola grass, bamboo shoots and rye grass. Glucuronoxylans and glucuronoarabinoxylans are located mainly in the secondary wall and function as an adhesive by forming covalent and non-covalent bonds with lignin, cellulose and other polymers essential to the integrity of the cell wall. Angiosperm (hardwood) glucuronoxylans also have a high rate of substitution (70–80%) by acetyl groups, at position 2 and/or 3 of the β-D-xylopyranosyl The degradation of cell wall is immensely important in industrial production as a supplement in animal feed, food and beverages, textiles, bleaching and production of biofuels. The main enzymes involved in xylan degradation are the xylanases. These enzymes are produced mainly by microorganisms that break down plant cell walls, but are also present in marine algae, protozoans, crustaceans, insects, snails and seeds of land plants [PMID 9118232]. The principle source of xylanases for the industry are filamentous fungi, since they secrete these enzymes into the medium and their xylanase levels are very high [PMID 15944805]. In recent years there has been a focus on xylanases from extremophiles that can withstand high temperatures and extreme pH found during industrial processes [PMID 21120468]. Due to the complex structure of xylan polymers, degradation requires a number of different types of enzymes working in tandem. These include endoxylanases (EC 3.2.1.8, endo-1,4-β-xylanase; EC 3.2.1.136, glucuronoarabinoxylan endo-1,4-β-xylanase), β-xylosidases (EC 3.2.1.156, oligosaccharide reducing-end xylanase; EC 3.2.1.37, xylan 1,4-β-xylosidase), ferulate esterases (EC 3.1.1.73), acetylxylan esterases (EC 3.1.1.72), α-glucuronidases (EC 3.2.1.139), arabinases (EC 3.2.1.99 and arabinofuranosidases (EC 3.2.1.55).
